Pyridoxal 5'-phosphate salvage in Deinococcus cellulosilyticus NBRC 106333 = KACC 11606

Class: Cofactor metabolism. Proteins placed by automatic annotation (unreviewed entries).

Sub-pathway: pyridoxal 5'-phosphate from pyridoxal
Step 1 of 1: pyridoxal kinase (EC 2.7.1.35). Genes: pdxY (DC3_01720, A0A511MWI5)
  pyridoxal + ATP = pyridoxal 5'-phosphate + ADP + H(+) [RHEA:10224]

Sub-pathway: pyridoxal 5'-phosphate from pyridoxine 5'-phosphate
Step 1 of 1: pyridoxal 5'-phosphate synthase (EC 1.4.3.5). Genes: pdxH (DC3_35330, A0A511N5Z8)
  pyridoxine 5'-phosphate + O2 = pyridoxal 5'-phosphate + H2O2 [RHEA:15149]
  pyridoxamine 5'-phosphate + O2 + H2O = pyridoxal 5'-phosphate + H2O2 + NH4(+) [RHEA:15817]
